# Secondary metabolism > terpenoids > terpene biosynthesis

Organism: Fragaria vesca
Source: MapMan bin assignment (PLAZA 5.0)

Secondary metabolism > terpenoids > terpene biosynthesis > isopentenyl phosphate kinase (1):
FvH4_4g30620

Secondary metabolism > terpenoids > terpene biosynthesis > mono-/sesquiterpene-/diterpene synthase (42):
- FvH4_3g21560
- FvH4_4g27781
- FvH4_6g19050
- FvH4_3g22162
- FvH4_6g43791
- FvH4_1g04000
- FvH4_3g21390
- FvH4_1g05400
- FvH4_3g03045
- FvH4_6g43820
- FvH4_6g11440
- FvH4_3g03061
- FvH4_7g33640
- FvH4_7g33750
- FvH4_3g21490
- FvH4_3g01590
- FvH4_4g27943
- FvH4_3g03072
- FvH4_4g27950
- FvH4_3g03042
- FvH4_5g35711
- FvH4_6g43720
- FvH4_7g13030
- FvH4_5g35700
- FvH4_6g06540
- FvH4_4g27860
- FvH4_6g43792
- FvH4_3g03000
- FvH4_7g03620
- FvH4_5g06461
- FvH4_3g14116
- FvH4_3g21391
- FvH4_3g03150
- FvH4_4g27940
- FvH4_6g43794
- FvH4_4g27952
- FvH4_4g27790
- FvH4_3g03081
- FvH4_6g43730
- FvH4_6g45600
- FvH4_6g44544
- FvH4_5g06470

Secondary metabolism > terpenoids > terpene biosynthesis > triterpenoid synthase (10):
FvH4_6g36500, FvH4_5g29480, FvH4_6g36450, FvH4_7g10860, FvH4_6g36510, FvH4_4g06000, FvH4_1g22840, FvH4_6g37620, FvH4_6g36520, FvH4_4g05990

Identifier: 9.1.4
Parent bin: Secondary metabolism > terpenoids
Child terms with annotated genes: Secondary metabolism > terpenoids > terpene biosynthesis > isopentenyl phosphate kinase (1); Secondary metabolism > terpenoids > terpene biosynthesis > mono-/sesquiterpene-/diterpene synthase (42); Secondary metabolism > terpenoids > terpene biosynthesis > triterpenoid synthase (10)
